Siroheme biosynthesis in Chitinasiproducens palmae

Class: Porphyrin-containing compound metabolism. Proteins placed by automatic annotation (unreviewed entries).

Other members. Genes: SAMN05216551_10487 (A0A1H2PP24), SAMN05216551_10655 (A0A1H2PPR3)
